One subsystem of AGORA2 Streptococcus uberis 0140J, a genome-scale metabolic model of Streptococcus uberis 0140J, version 2.01: 59 reactions and 23 genes.

1. R07384
   CMP + 2 H+ + Plasmenylethanolamine <=> 1-Alkenyl-2-acylglycerol + CDP-ethanolamine(1-)  (cytosol)
   Genes: g.405.peg.299

2. CDP-glycerol polyglycerophosphate glycerophosphotransferase
   N-Acetyl-beta-D-mannosaminyl-1,4-N-acetyl-D- glucosaminyldiphosphoundecaprenol + 45 CDPglycerol <=> 45 CMP + 45 H+ + Prenol-45n teichoic acid  (cytosol)

3. D-alanine-polyphosphoribitol ligase
   45 D-alanine + 45 ATP + Prenol-45n teichoic acid => 45 AMP + 45 H2O + 45 Diphosphate + Prenol-45n teichoic acid-alanine substituted  (cytosol)
   Genes: g.405.peg.20 and g.405.peg.848 and g.405.peg.143 and g.405.peg.992

4. Teichoic acid D-alanine substituted export
   Peptidoglycan polymer (n-1 subunits) + Prenol-45n teichoic acid-alanine substituted <=> glycerol teichoic acid (n=45), linked, D-ala substituted + Undecaprenyl phosphate  (cytosol)

5. UDP-N-acetylglucosamine:undecaprenylphosphate N-acetylglucosamine -1-phosphate transferase, EC 2.7.8.33
   UDP-N-acetyl-alpha-D-glucosamine(2-) + Undecaprenyl phosphate => UMP + Undecaprenyl diphospho N-acetyl-glucosamine  (cytosol)
   Genes: g.405.peg.1673

6. Minor teichoic acid synthesis (n=30)
   H2O + 30 UDP-N-acetyl-D-galactosamine(2-) + 30 UDPglucose <=> minor teichoic acid (acetylgalactosamine glucose phosphate, n=30) + 30 UDP + 30 UMP  (cytosol)

7. phospho-N-acetylmuramoyl-pentapeptide-transferase (gamma-glutamate), EC 2.7.8.13
   UDP-N-acetylmuramoyl-L-alanyl-gamma-D-glutamyl-L-lysyl-D-alanyl-D-alanine + Undecaprenyl phosphate => Undecaprenyl-diphospho-N-acetylmuramoyl-L-alanyl-gamma-D-glutamyl-L-lysyl-D-alanyl-D-alanine + UMP  (cytosol)
   Genes: g.405.peg.299

8. UDP-N-acetylglucosamine-N-acetylmuramyl-(pentapeptide)pyrophosphoryl-undecaprenol N-acetylglucosamine transferase, EC 2.4.1.227
   Undecaprenyl-diphospho-N-acetylmuramoyl-L-alanyl-gamma-D-glutamyl-L-lysyl-D-alanyl-D-alanine + UDP-N-acetyl-alpha-D-glucosamine(2-) => H+ + Undecaprenyl-diphospho-N-acetylmuramoyl-(N-acetylglucosamine)-L-alanyl-gamma-D-glutamyl-L-lysyl-D-alanyl-D-alanine + UDP  (cytosol)
   Genes: g.405.peg.85

9. glutamine synthetase (uaaGgla), EC 6.3.1.2
   ATP + Ammonium + Undecaprenyl-diphospho-N-acetylmuramoyl-(N-acetylglucosamine)-L-alanyl-gamma-D-glutamyl-L-lysyl-D-alanyl-D-alanine => ADP + H+ + phosphate + Undecaprenyl-diphospho-N-acetylmuramoyl-(N-acetylglucosamine)-L-alanyl-D-isoglutaminyl-L-lysyl-D-alanyl-D-alanine  (cytosol)
   Genes: g.405.peg.341

10. phospho-N-acetylmuramoyl-pentapeptide-transferase (meso-2,6-diaminopimelate), EC 2.7.8.13
   Undecaprenyl phosphate + UDP-N-acetylmuramoyl-L-alanyl-D-glutamyl-meso-2,6-diaminopimeloyl-D-alanyl-D-alanine => Undecaprenyl-diphospho-N-acetylmuramoyl-L-alanyl-D-glutamyl-meso-2,6-diaminopimeloyl-D-alanyl-D-alanine + UMP  (cytosol)
   Genes: g.405.peg.299

11. UDP-N-acetylglucosamine-N-acetylmuramyl-(pentapeptide)pyrophosphoryl-undecaprenol N-acetylglucosamine transferase, EC 2.4.1.227
   UDP-N-acetyl-alpha-D-glucosamine(2-) + Undecaprenyl-diphospho-N-acetylmuramoyl-L-alanyl-D-glutamyl-meso-2,6-diaminopimeloyl-D-alanyl-D-alanine => H+ + Undecaprenyl-diphospho-N-acetylmuramoyl-(N-acetylglucosamine)-L-ala-D-glu-meso-2,6-diaminopimeloyl-D-ala-D-ala + UDP  (cytosol)
   Genes: g.405.peg.85

12. glutamine synthetase (uaagmda), EC 6.3.1.2
   ATP + Ammonium + Undecaprenyl-diphospho-N-acetylmuramoyl-(N-acetylglucosamine)-L-ala-D-glu-meso-2,6-diaminopimeloyl-D-ala-D-ala => ADP + H+ + phosphate + Undecaprenyl-diphospho-N-acetylmuramoyl-(N-acetylglucosamine)-L-alanyl-D-glutaminyl-meso-2,6-diaminopimeloyl-D-alanyl-D-alanine  (cytosol)
   Genes: g.405.peg.341

13. Peptidoglycan subunit synthesis
   Peptidoglycan polymer (n-1 subunits) + H+ + Undecaprenyl-diphospho-N-acetylmuramoyl-(N-acetylglucosamine)-L-ala-D-glu-meso-2,6-diaminopimeloyl-D-ala-D-ala => Peptidoglycan polymer (n subunits) + CO2 + Undecaprenyl diphosphate  (cytosol)
   Genes: g.405.peg.612 or g.405.peg.86 or g.405.peg.443

14. undecaprenyl-diphosphatase, EC 3.6.1.27
   H2O + Undecaprenyl diphosphate => H+ + phosphate + Undecaprenyl phosphate  (cytosol)
   Genes: g.405.peg.1203

15. Teichoic acid glucose substituted export
   Peptidoglycan polymer (n-1 subunits) + Prenol-45n teichoic acid-glucose substituted <=> glycerol teichoic acid (n=45), linked, glucose substituted + Undecaprenyl phosphate  (cytosol)

16. Teichoic acid unsubstituted export
   Peptidoglycan polymer (n-1 subunits) + Prenol-45n teichoic acid <=> glycerol teichoic acid (n=45), linked, unsubstituted + Undecaprenyl phosphate  (cytosol)

17. Polyglycerol-phosphate alpha-glucosyltransferase
   Prenol-45n teichoic acid + 45 UDPglucose <=> 45 H+ + Prenol-45n teichoic acid-glucose substituted + 45 UDP  (cytosol)

18. Ethanolamine ammonia-lyase, EC 4.3.1.7
   Ethanolamine => Acetaldehyde + Ammonium  (cytosol)
   Genes: g.405.peg.1298

19. glucosamine-1-phosphate N-acetyltransferase, EC 2.3.1.157
   Acetyl-CoA + D-Glucosamine 1-phosphate => N-Acetyl-D-glucosamine 1-phosphate + CoA + H+  (cytosol)
   Genes: 218495.5.447_5_4.peg

20. glutamine synthetase (uaaAgld), EC 6.3.1.2
   ATP + Ammonium + Undecaprenyl-diphospho-N-acetylmuramoyl-(N-acetylglucosamine)-L-alanyl-D-glutamyl-L-lysyl-D-alanyl-D-alanine => ADP + H+ + phosphate + Undecaprenyl-diphospho-N-acetylmuramoyl-(N-acetylglucosamine)-L-alanyl-D-glutaminyl-L-lysyl-D-alanyl-D-alanine  (cytosol)
   Genes: g.405.peg.341

21. Hexadecanoyl(palmitoyl)-glycerol-3-phosphate O-acyltransferase
   Glycerol 3-phosphate + fa6coa,Iso-C16:0 CoA Isohexadecanoyl-CoA <=> 1-hexadecanoyl-sn-glycerol 3-phosphate + CoA  (cytosol)
   Genes: g.405.peg.1506 and g.405.peg.820

22. isoheptadecanoyl-UDP-glucosyltransferase (monoglucosyl)
   1,2-Diisoheptadecanoyl-sn-glycerol + UDPglucose <=> H+ + Monoglucosyl-1,2 diisoheptadecanoylglycerol + UDP  (cytosol)

23. isoheptadecanoyl-UDP-glucosyltransferase (diglucosyl)
   Monoglucosyl-1,2 diisoheptadecanoylglycerol + UDPglucose <=> Diglucosyl-1,2 diisoheptadecanoylglycerol + H+ + UDP  (cytosol)

24. isoheptadecanoyl-lipoteichoic acid synthesis (n=24), linked, unsubstituted, EC 2.7.8.12
   24 CDPglycerol + Diglucosyl-1,2 diisoheptadecanoylglycerol <=> 24 CMP + 24 H+ + Isoheptadecanoyllipoteichoic acid (n=24), linked, unsubstituted  (cytosol)

25. Isoheptadecanoyl-lipoteichoic acid synthesis n=24 linked glucose substituted
   Isoheptadecanoyllipoteichoic acid (n=24), linked, unsubstituted + 24 UDPglucose <=> 24 H+ + Isoheptadecanoyllipoteichoic acid (n=24), linked, glucose substituted + 24 UDP  (cytosol)

26. Isoheptadecanoyl-lipoteichoic acid synthesis n=24 unlinked D-alanine substituted
   24 D-alanine + 24 ATP + Isoheptadecanoyllipoteichoic acid (n=24), linked, unsubstituted => 24 AMP + 24 H2O + Isoheptadecanoyllipoteichoic acid (n=24), linked, D-alanine substituted + 24 Diphosphate  (cytosol)
   Genes: g.405.peg.992

27. isoheptadecanoyl-lipoteichoic acid synthesis (n=24), linked, N-acetylglucosamine substituted, EC 2.7.8.-
   Isoheptadecanoyllipoteichoic acid (n=24), linked, unsubstituted + 24 UDP-N-acetyl-alpha-D-glucosamine(2-) <=> 24 H+ + Isoheptadecanoyllipoteichoic acid (n=24), linked, N-acetyl-D-glucosamine + 24 UDP  (cytosol)
   Genes: g.405.peg.1673

28. phosphoglucosamine mutase, EC 5.4.2.10
   D-Glucosamine 1-phosphate <=> D-Glucosamine 6-phosphate  (cytosol)
   Genes: 218495.5.1058_3.peg

29. Stearoyl-glycerol-3-phosphate O-acyltransferase
   Glycerol 3-phosphate + Stearoyl-CoA (n-C18:0CoA) => 1-octadecanoyl-sn-glycerol 3-phosphate + CoA  (cytosol)
   Genes: g.405.peg.1506 and g.405.peg.820

30. Stearoyl-UDP-glucosyltransferase monoglucosyl
   1,2-Diacyl-sn-glycerol (dioctadecanoyl, n-C18:0) + UDPglucose => H+ + Monoglucosyl-1,2 distearoylglycerol + UDP  (cytosol)

31. Stearoyl-UDP-glucosyltransferase diglucosyl
   Monoglucosyl-1,2 distearoylglycerol + UDPglucose => Diglucosyl-1,2 distearoylglycerol + H+ + UDP  (cytosol)

32. stearoyl-lipoteichoic acid synthesis (n=24), linked, unsubstituted, EC 2.7.8.12
   24 CDPglycerol + Diglucosyl-1,2 distearoylglycerol <=> 24 CMP + 24 H+ + Stearoyllipoteichoic acid (n=24), linked, unsubstituted  (cytosol)

33. Stearoyl-lipoteichoic acsd synthesis n=24 linked glucose substituted
   Stearoyllipoteichoic acid (n=24), linked, unsubstituted + 24 UDPglucose <=> 24 H+ + Stearoyllipoteichoic acid (n=24), linked, glucose substituted + 24 UDP  (cytosol)

34. Stearoyl-lipoteichoic acid synthesis n=24 unlinked D-alanine substituted
   24 D-alanine + 24 ATP + Stearoyllipoteichoic acid (n=24), linked, unsubstituted => 24 AMP + 24 H2O + 24 Diphosphate + Stearoyllipoteichoic acid (n=24), linked, D-alanine substituted  (cytosol)
   Genes: g.405.peg.992

35. stearoyl-lipoteichoic acid synthesis (n=24), linked, N-acetylglucosamine substituted, EC 2.7.8.-
   Stearoyllipoteichoic acid (n=24), linked, unsubstituted + 24 UDP-N-acetyl-alpha-D-glucosamine(2-) <=> 24 H+ + Stearoyllipoteichoic acid (n=24), linked, N-acetyl-D-glucosamine + 24 UDP  (cytosol)
   Genes: g.405.peg.1673

36. Tetradecanoyl-CoA(myristoyl)-glycerol-3-phosphate O-acyltransferase
   Glycerol 3-phosphate + Tetradecanoyl-CoA (n-C14:0CoA) <=> 1-tetradecanoyl-sn-glycerol 3-phosphate + CoA  (cytosol)
   Genes: g.405.peg.1506 and g.405.peg.820

37. DTDP-4-Dehydrorhamnose 3, 5-Epimerase, EC 5.1.3.13
   dTDP-4-dehydro-6-deoxy-alpha-D-glucose(2-) => dTDP-4-dehydro-6-deoxy-L-mannose(2-)  (cytosol)
   Genes: g.405.peg.972

38. anteisoheptadecanoyl-lipoteichoic acid synthesis (n=24), linked, unsubstituted, EC 2.7.8.12
   24 CDPglycerol + Diglucosyl-1,2 dianteisoheptadecanoylglycerol <=> Anteisoheptadecanoyllipoteichoic acid (n=24), linked, unsubstituted + 24 CMP + 24 H+  (cytosol)

39. Anteisoheptadecanoyl-lipoteichoic acid synthesis n=24 linked glucose substituted
   Anteisoheptadecanoyllipoteichoic acid (n=24), linked, unsubstituted + 24 UDPglucose <=> Anteisoheptadecanoyllipoteichoic acid (n=24), linked, glucose substituted + 24 H+ + 24 UDP  (cytosol)

40. Anteisoheptadecanoyl-lipoteichoic acid synthesis n=24 unlinked D-alanine substituted
   Anteisoheptadecanoyllipoteichoic acid (n=24), linked, unsubstituted + 24 D-alanine + 24 ATP => Anteisoheptadecanoyllipoteichoic acid (n=24), linked, D-alanine substituted + 24 AMP + 24 H2O + 24 Diphosphate  (cytosol)
   Genes: g.405.peg.992

41. anteisoheptadecanoyl-lipoteichoic acid synthesis (n=24), linked, N-acetylglucosamine substituted, EC 2.7.8.-
   Anteisoheptadecanoyllipoteichoic acid (n=24), linked, unsubstituted + 24 UDP-N-acetyl-alpha-D-glucosamine(2-) <=> Anteisoheptadecanoyllipoteichoic acid (n=24), linked, N-acetyl-D-glucosamine + 24 H+ + 24 UDP  (cytosol)
   Genes: g.405.peg.1673

42. Myristoyl-lipoteichoic acid synthesis n=24 unlinked D-alanine substituted
   24 D-alanine + 24 ATP + Myristoyllipoteichoic acid (n=24), linked, unsubstituted => 24 AMP + 24 H2O + Myristoyllipoteichoic acid (n=24), linked, D-alanine substituted + 24 Diphosphate  (cytosol)
   Genes: g.405.peg.992

43. Palmitoyl-lipoteichoic acid synthesis n=24 unlinked D-alanine substituted
   24 D-alanine + 24 ATP + Palmitoyllipoteichoic acid (n=24), linked, unsubstituted => 24 AMP + 24 H2O + Palmitoyllipoteichoic acid (n=24), linked, D-alanine substituted + 24 Diphosphate  (cytosol)
   Genes: g.405.peg.992

44. Anteisopentadecanoyl-lipoteichoic acid synthesis n=24 unlinked D-alanine substituted
   Anteisopentadecanoyllipoteichoic acid (n=24), linked, unsubstituted + 24 D-alanine + 24 ATP => Anteisopentadecanoyllipoteichoic acid (n=24), linked, D-alanine substituted + 24 AMP + 24 H2O + 24 Diphosphate  (cytosol)
   Genes: g.405.peg.992

45. Isotetradecanoyl-lipoteichoic acid synthesis n=24 unlinked D-alanine substituted
   24 D-alanine + 24 ATP + Isotetradecanoyllipoteichoic acid (n=24), linked, unsubstituted => 24 AMP + 24 H2O + Isotetradecanoyllipoteichoic acid (n=24), linked, D-alanine substituted + 24 Diphosphate  (cytosol)
   Genes: g.405.peg.992

46. Isopentadecanoyl-lipoteichoic acid synthesis n=24 unlinked D-alanine substituted
   24 D-alanine + 24 ATP + Isopentadecanoyllipoteichoic acid (n=24), linked, unsubstituted => 24 AMP + 24 H2O + Isopentadecanoyllipoteichoic acid (n=24), linked, D-alanine substituted + 24 Diphosphate  (cytosol)
   Genes: g.405.peg.992

47. Isohexadecanoyl-lipoteichoic acid synthesis n=24 unlinked D-alanine substituted
   24 D-alanine + 24 ATP + Isohexadecanoyllipoteichoic acid (n=24), linked, unsubstituted => 24 AMP + 24 H2O + Isohexadecanoyllipoteichoic acid (n=24), linked, D-alanine substituted + 24 Diphosphate  (cytosol)
   Genes: g.405.peg.992

48. myristoyl-lipoteichoic acid synthesis (n=24), linked, N-acetylglucosamine substituted, EC 2.7.8.-
   Myristoyllipoteichoic acid (n=24), linked, unsubstituted + 24 UDP-N-acetyl-alpha-D-glucosamine(2-) <=> 24 H+ + Myristoyllipoteichoic acid (n=24), linked, N-acetyl-D-glucosamine + 24 UDP  (cytosol)
   Genes: g.405.peg.1673

49. palmitoyl-lipoteichoic acid synthesis (n=24), linked, N-acetylglucosamine substituted, EC 2.7.8.-
   Palmitoyllipoteichoic acid (n=24), linked, unsubstituted + 24 UDP-N-acetyl-alpha-D-glucosamine(2-) <=> 24 H+ + Palmitoyllipoteichoic acid (n=24), linked, N-acetyl-D-glucosamine + 24 UDP  (cytosol)
   Genes: g.405.peg.1673

50. anteisopentadecanoyl-lipoteichoic acid synthesis (n=24), linked, N-acetylglucosamine substituted, EC 2.7.8.-
   Anteisopentadecanoyllipoteichoic acid (n=24), linked, unsubstituted + 24 UDP-N-acetyl-alpha-D-glucosamine(2-) <=> Anteisopentadecanoyllipoteichoic acid (n=24), linked, N-acetyl-D-glucosamine + 24 H+ + 24 UDP  (cytosol)
   Genes: g.405.peg.1673

51. isotetradecanoyl-lipoteichoic acid synthesis (n=24), linked, N-acetylglucosamine substituted, EC 2.7.8.-
   Isotetradecanoyllipoteichoic acid (n=24), linked, unsubstituted + 24 UDP-N-acetyl-alpha-D-glucosamine(2-) <=> 24 H+ + Isotetradecanoyllipoteichoic acid (n=24), linked, N-acetyl-D-glucosamine + 24 UDP  (cytosol)
   Genes: g.405.peg.1673

52. isopentadecanoyl-lipoteichoic acid synthesis (n=24), linked, N-acetylglucosamine substituted, EC 2.7.8.-
   Isopentadecanoyllipoteichoic acid (n=24), linked, unsubstituted + 24 UDP-N-acetyl-alpha-D-glucosamine(2-) <=> 24 H+ + Isopentadecanoyllipoteichoic acid (n=24), linked, N-acetyl-D-glucosamine + 24 UDP  (cytosol)
   Genes: g.405.peg.1673

53. isohexadecanoyl-lipoteichoic acid synthesis (n=24), linked, N-acetylglucosamine substituted, EC 2.7.8.-
   Isohexadecanoyllipoteichoic acid (n=24), linked, unsubstituted + 24 UDP-N-acetyl-alpha-D-glucosamine(2-) <=> 24 H+ + Isohexadecanoyllipoteichoic acid (n=24), linked, N-acetyl-D-glucosamine + 24 UDP  (cytosol)
   Genes: g.405.peg.1673

54. UDP-N-acetylenolpyruvoylglucosamine reductase, EC 1.1.1.158
   H+ + NADPH + UDP-N-acetyl-3-O-(1-carboxyvinyl)-D-glucosamine => NADP+ + UDP-N-acetylmuramate  (cytosol)
   Genes: g.405.peg.1392

55. UDP-N-acetylmuramoyl-L-alanine synthetase, EC 6.3.2.8
   L-alanine + ATP + UDP-N-acetylmuramate => ADP + H+ + phosphate + UDP-N-acetylmuramoyl-L-alanine  (cytosol)
   Genes: g.405.peg.1492

56. UDP-N-acetylmuramoyl-L-alanyl-D-glutamate synthetase, EC 6.3.2.9
   ATP + D-Glutamate + UDP-N-acetylmuramoyl-L-alanine => ADP + H+ + phosphate + UDP-N-acetylmuramoyl-L-alanyl-D-glutamate  (cytosol)
   Genes: g.405.peg.714

57. UDP-N-acetylmuramoyl-L-alanyl-D-glutamyl-meso-2,6-diaminopimelate synthetase, EC 6.3.2.13
   meso-2,6-Diaminoheptanedioate + ATP + UDP-N-acetylmuramoyl-L-alanyl-D-glutamate => ADP + H+ + phosphate + UDP-N-acetylmuramoyl-L-alanyl-D-gamma-glutamyl-meso-2,6-diaminopimelate  (cytosol)

58. UDP-N-acetylmuramoyl-L-alanyl-D-glutamyl-meso-2,6-diaminopimeloyl-D-alanyl-D-alanine synthetase, EC 6.3.2.15
   D-Alanyl-D-alanine + ATP + UDP-N-acetylmuramoyl-L-alanyl-D-gamma-glutamyl-meso-2,6-diaminopimelate => ADP + H+ + phosphate + UDP-N-acetylmuramoyl-L-alanyl-D-glutamyl-meso-2,6-diaminopimeloyl-D-alanyl-D-alanine  (cytosol)
   Genes: g.405.peg.217

59. Undecaprenyl diphosphate synthase, EC 2.5.1.31
   Farnesyl diphosphate + 8 Isopentenyl diphosphate => 8 Diphosphate + Undecaprenyl diphosphate  (cytosol)
   Genes: g.405.peg.28

Subsystem: Cell wall biosynthesis